A KEGG organism pathway
Organism: Mycobacterium tuberculosis H37Rv (Prokaryotes > Bacteria > Actinomycetota > Mycobacterium)
Projected from a reference pathway through KEGG orthologs, so not all of it need apply to this organism.

Reaction sequence 1:
1. L-Glutamate => L-Glutamyl 5-phosphate. ATP + L-Glutamate <=> ADP + L-Glutamyl 5-phosphate (R00239, EC 2.7.2.11). Catalysed by glutamate 5-kinase: proB (Rv2439c).
2. L-Glutamyl 5-phosphate => L-Glutamate 5-semialdehyde. L-Glutamate 5-semialdehyde + Orthophosphate + NADP+ <=> L-Glutamyl 5-phosphate + NADPH + H+ (R03313, EC 1.2.1.41). Catalysed by glutamate-5-semialdehyde dehydrogenase: proA (Rv2427c).
3. L-Glutamate 5-semialdehyde <=> (S)-1-Pyrroline-5-carboxylate. L-Glutamate 5-semialdehyde <=> (S)-1-Pyrroline-5-carboxylate + H2O (R03314). Non-enzymatic.
4. (S)-1-Pyrroline-5-carboxylate <=> L-Proline. L-Proline + NADP+ <=> (S)-1-Pyrroline-5-carboxylate + NADPH + H+ (R01251, EC 1.5.1.2). Catalysed by pyrroline-5-carboxylate reductase: proC (Rv0500).

Reaction sequence 2:
1. L-Proline => (S)-1-Pyrroline-5-carboxylate. L-Proline + Quinone <=> (S)-1-Pyrroline-5-carboxylate + Hydroquinone (R01253, EC 1.5.5.2). Catalysed by proline dehydrogenase: Rv1188.
2. (S)-1-Pyrroline-5-carboxylate <=> L-Glutamate 5-semialdehyde. L-Glutamate 5-semialdehyde <=> (S)-1-Pyrroline-5-carboxylate + H2O (R03314). Non-enzymatic.
3. L-Glutamate 5-semialdehyde => L-Glutamate. L-Glutamate 5-semialdehyde + NADP+ + H2O <=> L-Glutamate + NADPH + H+ (R13148, EC 1.2.1.88). Catalysed by 1-pyrroline-5-carboxylate dehydrogenase: rocA (Rv1187).

Reaction sequence 3 (genes listed for only part of it):
1. Putrescine => N-Acetylputrescine. Reaction R01156. No gene is listed for this step.
2. N-Acetylputrescine => N4-Acetylaminobutanal. N-Acetylputrescine + H2O + Oxygen <=> N4-Acetylaminobutanal + Ammonia + Hydrogen peroxide (R04025, EC 1.4.3.4). Catalysed by monoamine oxidase: aofH (Rv3170).
3. N4-Acetylaminobutanal => 4-Acetamidobutanoate. N4-Acetylaminobutanal + NAD+ + H2O <=> 4-Acetamidobutanoate + NADH + H+ (R05050, EC 1.2.1.3). Catalysed by aldehyde dehydrogenase (NAD+): aldA (Rv0768), Rv0147, Rv0223c.
4. 4-Acetamidobutanoate => 4-Aminobutanoate. Reaction R01987. No gene is listed for this step.

Further reactions:
* S-Adenosylmethioninamine + Putrescine => Spermidine. S-Adenosylmethioninamine + Putrescine <=> 5'-Methylthioadenosine + Spermidine (R01920, EC 2.5.1.16). Catalysed by spermidine synthase: speE (Rv2601).
* (S)-1-Pyrroline-5-carboxylate <=> L-Proline. L-Proline + NAD+ <=> (S)-1-Pyrroline-5-carboxylate + NADH + H+ (R01248, EC 1.5.1.2). Catalysed by pyrroline-5-carboxylate reductase: proC.
* L-Arginine => L-Ornithine. L-Arginine + 2 H2O <=> L-Ornithine + CO2 + 2 Ammonia (R13308, EC 3.5.3.27). Catalysed by arginine dihydrolase: Rv2323c.
* 4-Guanidinobutanamide => 4-Guanidinobutanoate. 4-Guanidinobutanamide + H2O <=> 4-Guanidinobutanoate + Ammonia (R03180, EC 3.5.1.4). Catalysed by amidase: amiD (Rv3375), amiB2 (Rv1263), amiA2 (Rv2363), amiC (Rv2888c), Rv3175.
* 4-Aminobutyraldehyde => 4-Aminobutanoate. 4-Aminobutyraldehyde + NADP+ + H2O <=> 4-Aminobutanoate + NADPH + H+ (R01986, EC 1.2.1.3). Catalysed by aldehyde dehydrogenase (NAD+): aldA, Rv0147, Rv0223c.
* 4-Aminobutyraldehyde => 4-Aminobutanoate. 4-Aminobutyraldehyde + NAD+ + H2O <=> 4-Aminobutanoate + NADH + H+ (R02549, EC 1.2.1.3). Catalysed by aldehyde dehydrogenase (NAD+): aldA, Rv0147, Rv0223c.
* L-Glutamate 5-semialdehyde => L-Glutamate. L-Glutamate 5-semialdehyde + NAD+ + H2O <=> L-Glutamate + NADH + H+ (R00245, EC 1.2.1.88). Catalysed by 1-pyrroline-5-carboxylate dehydrogenase: rocA.
* (S)-1-Pyrroline-5-carboxylate => L-Glutamate. (S)-1-Pyrroline-5-carboxylate + NAD+ + 2 H2O <=> L-Glutamate + NADH + H+ (R00707, EC 1.2.1.88). Catalysed by 1-pyrroline-5-carboxylate dehydrogenase: rocA.
* L-1-Pyrroline-3-hydroxy-5-carboxylate => Hydroxyproline. Hydroxyproline + NAD+ <=> L-1-Pyrroline-3-hydroxy-5-carboxylate + NADH + H+ (R03291, EC 1.5.1.2). Catalysed by pyrroline-5-carboxylate reductase: proC.
* L-1-Pyrroline-3-hydroxy-5-carboxylate => Hydroxyproline. Hydroxyproline + NADP+ <=> L-1-Pyrroline-3-hydroxy-5-carboxylate + NADPH + H+ (R03293, EC 1.5.1.2). Catalysed by pyrroline-5-carboxylate reductase: proC.
* L-4-Hydroxyglutamate semialdehyde => L-erythro-4-Hydroxyglutamate. L-erythro-4-Hydroxyglutamate + NADH + H+ <=> L-4-Hydroxyglutamate semialdehyde + NAD+ + H2O (R05051, EC 1.2.1.88). Catalysed by 1-pyrroline-5-carboxylate dehydrogenase: rocA.
* L-1-Pyrroline-3-hydroxy-5-carboxylate => L-erythro-4-Hydroxyglutamate. L-1-Pyrroline-3-hydroxy-5-carboxylate + NAD+ + 2 H2O <=> L-erythro-4-Hydroxyglutamate + NADH + H+ (R04444, EC 1.2.1.88). Catalysed by 1-pyrroline-5-carboxylate dehydrogenase: rocA.
* L-1-Pyrroline-3-hydroxy-5-carboxylate => L-erythro-4-Hydroxyglutamate. L-1-Pyrroline-3-hydroxy-5-carboxylate + NADP+ + 2 H2O <=> L-erythro-4-Hydroxyglutamate + NADPH + H+ (R04445, EC 1.2.1.88). Catalysed by 1-pyrroline-5-carboxylate dehydrogenase: rocA.
* D-Proline => 1-Pyrroline-2-carboxylate. D-Proline + Oxygen <=> 1-Pyrroline-2-carboxylate + Hydrogen peroxide (R02894, EC 1.4.3.3). Catalysed by D-amino-acid oxidase: aao (Rv1905c).
* Peptide => L-Proline. Peptide + H2O <=> L-Proline + Peptide (R00135, EC 3.4.11.5). Catalysed by proline iminopeptidase: pip (Rv0840c).

The pathway described above: Arginine and proline metabolism - Mycobacterium tuberculosis H37Rv
KEGG pathway mtu00330
Class: Metabolism > Amino acid metabolism

Modules complete in this genome:
* Proline biosynthesis, glutamate => proline (M00015)
* Proline degradation, proline => glutamate (M00970)
